Path2Models BMID000000140272: Mucin type O-Glycan biosynthesis
Organism: Drosophila simulans
2 reactions and 15 genes.
The model assigns no subsystems; reactions are grouped by the KEGG pathway of their KEGG reaction, so a group may be only a fragment of its pathway. Arrows are two-way because the pipeline did not curate directions.

- UDP + Peptide beta-D-galactosyl-(1->3)-N-acetyl-alpha-D-galactosaminyl-L-serine ⇌ MNXM5996 + UDP-alpha-D-galactose in the intracellular. MNXR59959_i (EC 2.4.1.122), encoded by Dsim_GD22375.
- UDP + MNXM5996 ⇌ UDP-N-acetyl-alpha-D-galactosamine + Protein serine in the intracellular. MNXR59958_i (EC 2.4.1.41), encoded by Dsim_GD10277 or Dsim_GD11122 or Dsim_GD11982 or Dsim_GD12542 or Dsim_GD13712 or Dsim_GD14568 or Dsim_GD14569 or Dsim_GD15630 or Dsim_GD18021 or Dsim_GD22759 or Dsim_GD23235 or Dsim_GD23236 or Dsim_GD23962 or Dsim_GD25523.

Genes: Dsim_GD10277, Dsim_GD11122, Dsim_GD11982, Dsim_GD12542, Dsim_GD13712, Dsim_GD14568, Dsim_GD14569, Dsim_GD15630, Dsim_GD18021, Dsim_GD22759, Dsim_GD23235, Dsim_GD23236, Dsim_GD23962, Dsim_GD25523, Dsim_GD22375